AMP biosynthesis via de novo pathway in Klebsiella pneumoniae subsp. pneumoniae MGH 78578

Class: Purine metabolism. Proteins placed by automatic annotation (unreviewed entries).

Sub-pathway: AMP from IMP
Step 2 of 2: adenylosuccinate lyase (EC 4.3.2.2). Genes: purB (KPN_01139, A6T7K1)
  (2S)-2-[5-amino-1-(5-phospho-beta-D-ribosyl)imidazole-4-carboxamido]succinate = 5-amino-1-(5-phospho-beta-D-ribosyl)imidazole-4-carboxamide + fumarate [RHEA:23920]
  N(6)-(1,2-dicarboxyethyl)-AMP = fumarate + AMP [RHEA:16853]
